Riboflavin biosynthesis in Leeuwenhoekiella aestuarii

Class: Cofactor biosynthesis. Proteins placed by automatic annotation (unreviewed entries).

Sub-pathway: 2-hydroxy-3-oxobutyl phosphate from D-ribulose 5-phosphate
Step 1 of 1: 3,4-dihydroxy-2-butanone-4-phosphate synthase (EC 4.1.99.12). Genes: ribB (DSM04_103636, A0A4Q0NXD0)
  D-ribulose 5-phosphate = (2S)-2-hydroxy-3-oxobutyl phosphate + formate + H(+) [RHEA:18457]

Sub-pathway: 5-amino-6-(D-ribitylamino)uracil from GTP
Step 2 of 4: diaminohydroxyphosphoribosylaminopyrimidine deaminase (EC 3.5.4.26); 5-amino-6-(5-phosphoribosylamino)uracil reductase (EC 1.1.1.193). Genes: DSM04_103415 (A0A4Q0NW48)
  2,5-diamino-6-hydroxy-4-(5-phosphoribosylamino)-pyrimidine + H2O + H(+) = 5-amino-6-(5-phospho-D-ribosylamino)uracil + NH4(+) [RHEA:21868]
  5-amino-6-(5-phospho-D-ribitylamino)uracil + NADP(+) = 5-amino-6-(5-phospho-D-ribosylamino)uracil + NADPH + H(+) [RHEA:17845]

Sub-pathway: riboflavin from 2-hydroxy-3-oxobutyl phosphate and 5-amino-6-(D-ribitylamino)uracil
Step 1 of 2: 6,7-dimethyl-8-ribityllumazine synthase (EC 2.5.1.78). Genes: ribH (DSM04_103289, A0A4Q0NUM0)
  (2S)-2-hydroxy-3-oxobutyl phosphate + 5-amino-6-(D-ribitylamino)uracil = 6,7-dimethyl-8-(1-D-ribityl)lumazine + phosphate + 2 H2O + H(+) [RHEA:26152]
